Phosphatidylglycerol biosynthesis in Vreelandella salicampi

Class: Phospholipid metabolism. Proteins placed by automatic annotation (unreviewed entries).

Sub-pathway: phosphatidylglycerol from CDP-diacylglycerol
Step 2 of 2: phosphatidylglycerophosphatase (EC 3.1.3.27). Genes: HZS81_16640 (A0A7Z0LNY7), HZS81_05650 (A0A7Z0RU77)
  a 1,2-diacyl-sn-glycero-3-phospho-(1'-sn-glycero-3'-phosphate) + H2O = a 1,2-diacyl-sn-glycero-3-phospho-(1'-sn-glycerol) + phosphate [RHEA:33751]
